Organism: Zosterops hypoxanthus. Proteins placed by automatic annotation (unreviewed entries).

Other members. Genes: Ftcd (ZOSHYP_R09623, A0A7L2L5J2)

Pathway: L-histidine degradation into L-glutamate (amino-acid degradation) in Zosterops hypoxanthus.
